Styrene degradation - Actinoalloteichus caeruleus
KEGG pathway acau00643
Organism: Actinoalloteichus caeruleus (Prokaryotes > Bacteria > Actinomycetota > Actinoalloteichus)
Derived from the reference map by orthology, which does not show that the pathway is active here.
Only part of this genome's gene assignments is listed here.
Class: Metabolism > Xenobiotics biodegradation and metabolism

Reactions
4-Fumarylacetoacetate => Fumarate + Acetoacetate. Acetoacetate + Fumarate <=> 4-Fumarylacetoacetate + H2O (R01364, EC 3.7.1.2). Catalysed by fumarylacetoacetase: fahA (ACOJVX_00580).
